MapMan bin: RNA processing > RNA modification > tRNA methylation > tRNA guanosine-methyltransferase (TRM1)
Species: Vaccinium macrocarpon
Database: MapMan bin assignment (PLAZA 5.0)
Identifier: 16.5.7.6
Parent bin: RNA processing > RNA modification > tRNA methylation

Genes assigned to this bin (1):
- vmacro18132
